L-proline biosynthesis in Tepidicella xavieri

Class: Amino-acid biosynthesis. Proteins placed by automatic annotation (unreviewed entries).

Sub-pathway: L-glutamate 5-semialdehyde from L-glutamate
Step 1 of 2: glutamate 5-kinase (EC 2.7.2.11). Genes: proB (DFR43_1167, A0A4R6U2A6)
  L-glutamate + ATP = L-glutamyl 5-phosphate + ADP [RHEA:14877]
Step 2 of 2: glutamate-5-semialdehyde dehydrogenase (EC 1.2.1.41). Genes: proA (DFR43_10374, A0A4R6UCA8)
  L-glutamate 5-semialdehyde + phosphate + NADP(+) = L-glutamyl 5-phosphate + NADPH + H(+) [RHEA:19541]

Sub-pathway: L-proline from L-glutamate 5-semialdehyde
Step 1 of 1: pyrroline-5-carboxylate reductase (EC 1.5.1.2). Genes: proC (DFR43_10956, A0A4R6U9I4)
  L-proline + NADP(+) = (S)-1-pyrroline-5-carboxylate + NADPH + 2 H(+) [RHEA:14109]
  L-proline + NAD(+) = (S)-1-pyrroline-5-carboxylate + NADH + 2 H(+) [RHEA:14105]
